Organism: Mus musculus (translated from human by orthology)
Evidence: text mining, prediction, high-throughput screens or automatic expansion of pathway diagrams; not curated as such by hand

Text-mined or predicted regulation:
1. Prdm1 (PR domain zinc finger protein 1) induces transcription of [this gene product] [ExTRI, ReMap, DoRothEA confidence D; PMID 23054396]
2. Transcription factors without a cited paper, each regulates transcription of [this gene product]: Cebpa, Ctcf, E2f1, Esr1, Foxa1, Gata2, Gata3, Stat1, Tfap2c [PAZAR, DoRothEA confidence D]; Ep300 [ENCODE-proximal]; Relb, Zfp217 [ReMap, DoRothEA confidence D]

Target: Bmp5
Identifier: P49003
Protein name: Bone morphogenetic protein 5